Glycogen biosynthesis in Halanaerobium salsuginis

Class: Glycan biosynthesis. Proteins placed by automatic annotation (unreviewed entries).

Member: glucose-1-phosphate adenylyltransferase (EC 2.7.7.27). Genes: glgC (SAMN02983006_00787, A0A1I4GMA2), glgC (SAMN02983006_01244, A0A1I4I0C6)
  alpha-D-glucose 1-phosphate + ATP + H(+) = ADP-alpha-D-glucose + diphosphate [RHEA:12120]
Member: starch synthase (EC 2.4.1.21). Genes: glgA (SAMN02983006_00785, A0A1I4GL24)
  [(1->4)-alpha-D-glucosyl](n) + ADP-alpha-D-glucose = [(1->4)-alpha-D-glucosyl](n+1) + ADP + H(+) [RHEA:18189]
Other members. Genes: glgB (SAMN02983006_00786, A0A1I4GN64)
